# Lysine biosynthesis - Brachybacterium faecium
KEGG pathway bfa00300
Organism: Brachybacterium faecium (Prokaryotes > Bacteria > Actinomycetota > Brachybacterium)
Genes are placed on KEGG's reference pathway by orthology. The organism may not use every step.
Class: Metabolism > Amino acid metabolism

[Lysine biosynthesis, succinyl-DAP pathway, aspartate => lysine (module M00016, complete in this genome)]
(1) L-Aspartate => 4-Phospho-L-aspartate. ATP + L-Aspartate <=> ADP + 4-Phospho-L-aspartate (R00480, EC 2.7.2.4). Catalysed by aspartate kinase: Bfae_28320.
(2) 4-Phospho-L-aspartate => L-Aspartate 4-semialdehyde. L-Aspartate 4-semialdehyde + Orthophosphate + NADP+ <=> 4-Phospho-L-aspartate + NADPH + H+ (R02291, EC 1.2.1.11). Catalysed by aspartate-semialdehyde dehydrogenase: Bfae_28310.
(3) L-Aspartate 4-semialdehyde => (2S,4S)-4-Hydroxy-2,3,4,5-tetrahydrodipicolinate. L-Aspartate 4-semialdehyde + Pyruvate <=> (2S,4S)-4-Hydroxy-2,3,4,5-tetrahydrodipicolinate + H2O (R10147, EC 4.3.3.7). Catalysed by 4-hydroxy-tetrahydrodipicolinate synthase: Bfae_08330, Bfae_10460.
(4) (2S,4S)-4-Hydroxy-2,3,4,5-tetrahydrodipicolinate => 2,3,4,5-Tetrahydrodipicolinate. 2,3,4,5-Tetrahydrodipicolinate + NAD+ + H2O <=> (2S,4S)-4-Hydroxy-2,3,4,5-tetrahydrodipicolinate + NADH + H+ (R04198, EC 1.17.1.8). Catalysed by 4-hydroxy-tetrahydrodipicolinate reductase: Bfae_10400. Alternatively: 2,3,4,5-Tetrahydrodipicolinate + NADP+ + H2O <=> (2S,4S)-4-Hydroxy-2,3,4,5-tetrahydrodipicolinate + NADPH + H+ (R04199, EC 1.17.1.8). Catalysed by 4-hydroxy-tetrahydrodipicolinate reductase: Bfae_10400.
(5) 2,3,4,5-Tetrahydrodipicolinate => N-Succinyl-2-L-amino-6-oxoheptanedioate. Succinyl-CoA + 2,3,4,5-Tetrahydrodipicolinate + H2O <=> CoA + N-Succinyl-2-L-amino-6-oxoheptanedioate (R04365, EC 2.3.1.117). Catalysed by 2,3,4,5-tetrahydropyridine-2,6-dicarboxylate N-succinyltransferase: Bfae_11170.
(6) N-Succinyl-2-L-amino-6-oxoheptanedioate <=> N-Succinyl-LL-2,6-diaminoheptanedioate. N-Succinyl-LL-2,6-diaminoheptanedioate + 2-Oxoglutarate <=> N-Succinyl-2-L-amino-6-oxoheptanedioate + L-Glutamate (R04475, EC 2.6.1.17). Catalysed by acetylornithine/N-succinyldiaminopimelate aminotransferase: Bfae_21710; N-succinyldiaminopimelate aminotransferase: Bfae_30130.
(7) N-Succinyl-LL-2,6-diaminoheptanedioate => LL-2,6-Diaminoheptanedioate. N-Succinyl-LL-2,6-diaminoheptanedioate + H2O <=> Succinate + LL-2,6-Diaminoheptanedioate (R02734, EC 3.5.1.18). Catalysed by succinyl-diaminopimelate desuccinylase: Bfae_11210.
(8) LL-2,6-Diaminoheptanedioate <=> meso-2,6-Diaminoheptanedioate (R02735, EC 5.1.1.7). Catalysed by diaminopimelate epimerase: Bfae_10580.
(9) meso-2,6-Diaminoheptanedioate => L-Lysine. meso-2,6-Diaminoheptanedioate <=> L-Lysine + CO2 (R00451, EC 4.1.1.20). Catalysed by diaminopimelate decarboxylase: Bfae_19350.

[Further reactions]
* 2-Oxoadipate <=> L-2-Aminoadipate. L-2-Aminoadipate + 2-Oxoglutarate <=> 2-Oxoadipate + L-Glutamate (R01939, EC 2.6.1.39). Catalysed by 2-aminoadipate transaminase: Bfae_09460.
* L-2-Amino-6-oxoheptanedioate <=> meso-2,6-Diaminoheptanedioate. meso-2,6-Diaminoheptanedioate + NADP+ + H2O <=> L-2-Amino-6-oxoheptanedioate + Ammonia + NADPH + H+ (R02755, EC 1.4.1.16). Catalysed by diaminopimelate dehydrogenase: Bfae_19670.
* meso-2,6-Diaminoheptanedioate => UDP-N-acetylmuramoyl-L-alanyl-gamma-D-glutamyl-meso-2,6-diaminopimelate. ATP + UDP-N-acetylmuramoyl-L-alanyl-D-glutamate + meso-2,6-Diaminoheptanedioate <=> ADP + Orthophosphate + UDP-N-acetylmuramoyl-L-alanyl-gamma-D-glutamyl-meso-2,6-diaminopimelate (R02788, EC 6.3.2.13). Catalysed by UDP-N-acetylmuramoyl-L-alanyl-D-glutamate--2,6-diaminopimelate ligase: Bfae_10760.
* UDP-N-acetylmuramoyl-L-alanyl-gamma-D-glutamyl-meso-2,6-diaminopimelate => UDP-N-acetylmuramoyl-L-alanyl-D-glutamyl-6-carboxy-L-lysyl-D-alanyl-D-alanine. ATP + UDP-N-acetylmuramoyl-L-alanyl-gamma-D-glutamyl-meso-2,6-diaminopimelate + D-Alanyl-D-alanine <=> ADP + Orthophosphate + UDP-N-acetylmuramoyl-L-alanyl-D-glutamyl-6-carboxy-L-lysyl-D-alanyl-D-alanine (R04617, EC 6.3.2.10). Catalysed by UDP-N-acetylmuramoyl-tripeptide--D-alanyl-D-alanine ligase: Bfae_10770.
* L-Homoserine <=> L-Aspartate 4-semialdehyde. L-Homoserine + NAD+ <=> L-Aspartate 4-semialdehyde + NADH + H+ (R01773, EC 1.1.1.3). Catalysed by homoserine dehydrogenase: Bfae_19340.
* L-Homoserine <=> L-Aspartate 4-semialdehyde. L-Homoserine + NADP+ <=> L-Aspartate 4-semialdehyde + NADPH + H+ (R01775, EC 1.1.1.3). Catalysed by homoserine dehydrogenase: Bfae_19340.

[Modules complete in this genome]
* Lysine biosynthesis, DAP dehydrogenase pathway, aspartate => lysine (M00526)
* Lysine biosynthesis, succinyl-DAP pathway, aspartate => lysine (M00016)
